Proteasomal Pup-dependent pathway in Actinomyces respiraculi

Class: Protein degradation. Proteins placed by automatic annotation (unreviewed entries).

Other members. Genes: ID810_06710 (A0A7T0PUT2), ID810_04440 (A0A7T0PWB1)
